Pathway: Alcoholic liver disease - Antechinus flavipes (yellow-footed antechinus)
KEGG pathway afz04936
Organism: Antechinus flavipes (yellow-footed antechinus) (Eukaryotes > Animals > Mammals > other Metatheria)
Genes are placed on KEGG's reference pathway by orthology. The organism may not use every step.
Class: Human Diseases > Endocrine and metabolic disease

Alcoholic liver disease (ALD) refers to the damages to the liver and its functions due to alcohol overconsumption. It ranges from simple steatosis to steatohepatitis, cirrhosis, and even hepatocellular carcinoma. Alcohol consumption promotes liver inflammation by increasing the translocation of gut-derived endotoxins to the portal circulation and activating Kupffer cells to produce TNF-alpha through the LPS/Toll like receptor (TLR) 4 pathways. TNF-alpha induces hepatocellular damage. When alcohol intake is chronic and heavy, steatosis is caused via generation of acetaldehyde, reactive oxygen species (ROS) and ER stress. ROS inhibits key hepatic transcriptional regulators such as AMP-activated kinase (AMPK) and peroxisome proliferator-activated receptor alpha (PPAR-alpha), which are responsible for fatty acid oxidation and export via ACC and CPT-1. The blockade of AMPK also leads to overexpression of SREBP-1, resulting in an increase of de novo lipogenesis. Moreover, excessive intracellular ROS production induced by ethanol and its metabolite have a critical role in ethanol-induced apoptosis, which may be the critical process in the exacerbation of ALD. It is inferred that the apoptotic signal derived from ROS that was produced by NOX, is mainly transduced through the JNK and p38 MAPK pathways.

Interactions and regulation (reference wiring, genes placed by orthology)
  C2 activates C3.
  C3 activates C3AR1.
  C3AR1 indirectly activates NFKB1/RELA.
  NFKB1/RELA has lost its interaction with NFKBIA.
  NFKB1/RELA induces expression of TNF, IL1B, IL12A/IL12B and CXCL8.
  127561083 [C4] activates C3.
  C5 activates C5AR1.
  C5AR1 indirectly activates NFKB1/RELA.
  CD14 activates TLR4.
  TLR4 activates the complex of MYD88 + TIRAP.
  Ethanol indirectly activates IL17A.
  IL17A activates the complex of IL17RA + IL17RC.
  The complex of IL17RA + IL17RC indirectly activates NFKBIA.
  The complex of LY96 + TLR4 activates TICAM1.
  TICAM1 activates the complex of TRAF3 + TRAF6.
  MYD88 activates the complex of IRAK1 + IRAK4.
  The complex of IRAK1 + IRAK4 activates TRAF6.
  TRAF6 activates the complex of MAP3K7 + TAB1 + TAB2.
  The complex of MAP3K7 + TAB1 + TAB2 activates IKBKB/IKBKG by phosphorylation.
  IKBKB/IKBKG phosphorylates NFKBIA.
  TRAF3 activates the complex of TBK1 + IKBKE.
  The complex of TBK1 + IKBKE activates IRF3 by phosphorylation.
  IRF3 induces expression of 127544839 [IFNA] group (127544839 [IFNA], 127544846 [IFNA], 127552476 [IFNA], 127552756 [IFNA], 127552856 [IFNA]) and 127552925 [IFNB].
  NFKB1/RELA induces expression of 127540718 [CXCL1_2_3]/127540719 [CXCL1_2_3].
  FASLG activates FAS.
  FAS activates FADD.
  FADD activates CASP8.
  CASP8 activates CASP3.
  TNF activates TNFRSF1A.
  TNFRSF1A activates the complex of FADD + TRADD and the complex of RIPK1 + TRADD.
  TNFRSF1A indirectly activates SREBF1.
  The complex of FADD + TRADD activates CASP8.
  The complex of RIPK1 + TRADD activates the complex of MAP3K7 + TAB3 + TAB2.
  The complex of MAP3K7 + TAB3 + TAB2 activates IKBKB/IKBKG by phosphorylation.
  SREBF1 indirectly activates SREBF1.
  SREBF1 induces expression of FASN, ACACA, SCD5 and LPIN3/LPIN2/LPIN1.
  TRA2B/TRA2A/127542613 [TRA2] activates LPIN3/LPIN2/LPIN1.
  LPIN3/LPIN2/LPIN1 activates the complex of PPARA + PPARGC1A.
  LPIN3/LPIN2/LPIN1 inhibits SREBF1.
  The complex of PPARA + PPARGC1A induces expression of CPT1A, ACADVL/127558293 [ACADVL], ACADM, ACOX3/ACOX1 and FABP1.
  ADIPOQ activates ADIPOR1/ADIPOR2.
  ADIPOR1/ADIPOR2 indirectly activates Calcium cation.
  Calcium cation activates CAMKK2.
  CAMKK2 activates PRKAA2 group (PRKAA2, PRKAA1, PRKAB1, PRKAB2, PRKAG2, PRKAG1, PRKAG3) by phosphorylation.
  PRKAA2 group activates PPARGC1A and MLYCD by phosphorylation.
  PRKAA2 group inhibits ACACB and ACACA by phosphorylation.
  PRKAA2 group activates NAD+.
  PRKAA2 group indirectly inhibits SREBF1.
  NAD+ activates SIRT1.
  Ethanol indirectly inhibits ADIPOR1/ADIPOR2 and PRKAA2 group.
  Ethanol activates NOX4.
  NOX4 activates Reactive oxygen species.
  Reactive oxygen species inhibits AKT1/AKT2/AKT3.
  Reactive oxygen species activates MAP3K5, MAP2K3/MAP2K6 and MAP3K14.
  MAP3K5 activates MAP2K4/MAP2K7.
  MAP2K4/MAP2K7 activates MAPK10/MAPK9/MAPK8 by phosphorylation.
  AKT1/AKT2/AKT3 activates CTNNB1 by phosphorylation.
  AKT1/AKT2/AKT3 inhibits GSK3B by phosphorylation.
  GSK3B inhibits CTNNB1 by phosphorylation.
  CTNNB1 activates TCF7 group (TCF7, TCF7L1, TCF7L2, LEF1).
  TCF7 group induces expression of CCND1.
  MAP2K3/MAP2K6 activates MAPK11 group (MAPK11, MAPK12, MAPK13, MAPK14).
  MAP3K14 activates IKBKB/IKBKG.
  NFKBIA has lost its interaction with RELA/NFKB1.
  Acetaldehyde indirectly inhibits PRKAA2 group.
  Malonyl-CoA inhibits CPT1A/CPT1B/CPT1C.
  Reactive oxygen species indirectly inhibits PRKAA2 group.

Genes
  C2 (127561087): complement component 2 [K01332; EC 3.4.21.43]
  127561083: complement component 4 [K03989]
  C3 (127544864): complement C3 [K03990]
  C3AR1 (127564812): C3a anaphylatoxin chemotactic receptor [K04009]
  C5 (127550531): complement component 5 [K03994]
  C5AR1 (127556252): C5a anaphylatoxin chemotactic receptor 1 isoform X1 [K04010]
  127550426: lipopolysaccharide-binding protein-like [K05399]
  CD14 (127550003): monocyte differentiation antigen CD14 [K04391]
  LY96 (127543760): lymphocyte antigen 96 isoform X1 [K05400]
  TLR4 (127550519): toll-like receptor 4 [K10160]
  TIRAP (127554825): toll/interleukin-1 receptor domain-containing adapter protein isoform X1 [K05403]
  MYD88 (127550351): myeloid differentiation primary response protein MyD88 [K04729]
  IRAK4 (127538287): interleukin-1 receptor-associated kinase 4 isoform X1 [K04733; EC 2.7.11.1]
  IRAK1 (127542305): interleukin-1 receptor-associated kinase 1 [K04730; EC 2.7.11.1]
  TRAF6 (127542124): LOW QUALITY PROTEIN: TNF receptor-associated factor 6 [K03175; EC 2.3.2.27]
  TAB1 (127538308): TGF-beta-activated kinase 1 and MAP3K7-binding protein 1 [K04403]
  TAB2 (127562312): TAK1-binding protein 2 [K04404]
  MAP3K7 (127562007): mitogen-activated protein kinase kinase kinase 7 isoform X1 [K04427; EC 2.7.11.25]
  IKBKB (127548272): inhibitor of nuclear factor kappa-B kinase subunit beta [K07209; EC 2.7.11.10]
  IKBKG (127542289): NF-kappa-B essential modulator isoform X1 [K07210]
  NFKBIA (127549751): NF-kappa-B inhibitor alpha [K04734]
  RELA (127540746): transcription factor p65 isoform X1 [K04735]
  NFKB1 (127541094): nuclear factor NF-kappa-B p105 subunit isoform X1 [K02580]
  TNF (127559172): tumor necrosis factor superfamily, member 2 [K03156]
  IL1B (127547601): interleukin 1 beta [K04519]
  IL12A (127557721): interleukin 12A [K05406]
  IL12B (127546715): interleukin 12B [K05425]
  CXCL8 (127540720): interleukin 8 [K10030]
  TICAM1 (127541566): TIR domain-containing adapter molecule 1 [K05842]
  TRAF3 (127549887): TNF receptor-associated factor 3 [K03174]
  IKBKE (127562632): inhibitor of nuclear factor kappa-B kinase subunit epsilon [K07211; EC 2.7.11.10]
  TBK1 (127539419): serine/threonine-protein kinase TBK1 [K05410; EC 2.7.11.10]
  IRF3 (127556561): interferon regulatory factor 3 [K05411]
  127544839: interferon alpha [K05414]
  127544846: interferon alpha [K05414]
  127552476: interferon alpha [K05414]
  127552756: interferon alpha [K05414]
  127552856: interferon alpha [K05414]
  127552925: interferon beta [K05415]
  IL17A (127561457): interleukin-17A [K05489]
  IL17RA (127564850): interleukin-17 receptor A [K05164]
  IL17RC (127551821): interleukin-17 receptor C isoform X1 [K05166]
  127540718: permeability factor 2-like [K05505]
  127540719: permeability factor 2-like [K05505]
  FASLG (127562897): tumor necrosis factor ligand superfamily member 6 isoform X1 [K04389]
  FAS (127552171): LOW QUALITY PROTEIN: tumor necrosis factor receptor superfamily member 6 [K04390]
  FADD (127540264): FAS-associated death domain protein [K02373]
  TNFRSF1A (127538963): tumor necrosis factor receptor superfamily member 1A [K03158]
  TRADD (127547929): tumor necrosis factor receptor type 1-associated DEATH domain protein [K03171]
  CASP8 (127553228): caspase-8 isoform X1 [K04398; EC 3.4.22.61]
  CASP3 (127542048): caspase-3 [K02187; EC 3.4.22.56]
  RIPK1 (127544228): receptor-interacting serine/threonine-protein kinase 1 isoform X1 [K02861; EC 2.7.11.1]
  TAB3 (127553936): TGF-beta-activated kinase 1 and MAP3K7-binding protein 3 [K12793]
  SREBF1 (127562168): sterol regulatory element-binding protein 1 isoform X1 [K07197]
  FASN (127560599): fatty acid synthase, animal type [K00665; EC 2.3.1.85]
  ACACA (127559918): acetyl-CoA carboxylase / biotin carboxylase 1 [K11262; EC 6.4.1.2, 6.3.4.14, 2.1.3.15]
  SCD5 (127539913): stearoyl-CoA desaturase 5 isoform X1 [K00507; EC 1.14.19.1]
  LPIN3 (127550394): phosphatidate phosphatase LPIN [K15728; EC 3.1.3.4]
  LPIN2 (127543985): phosphatidate phosphatase LPIN [K15728; EC 3.1.3.4]
  LPIN1 (127547312): phosphatidate phosphatase LPIN [K15728; EC 3.1.3.4]
  SIRT1 (127552112): NAD-dependent protein deacetylase sirtuin-1 [K11411; EC 2.3.1.286]
  TRA2B (127563522): transformer-2 protein homolog beta isoform X1 [K12897]
  127542613: transformer-2 protein homolog beta-like [K12897]
  TRA2A (127539325): transformer-2 protein homolog alpha [K12897]
  ADIPOQ (127558613): adiponectin [K07296]
  ADIPOR1 (127562707): adiponectin receptor protein 1 [K07297]
  ADIPOR2 (127538949): adiponectin receptor protein 2 [K07297]
  CAMKK2 (127545450): calcium/calmodulin-dependent protein kinase kinase 2 isoform X1 [K07359; EC 2.7.11.17]
  PRKAA2 (127563258): 5'-AMP-activated protein kinase catalytic subunit alpha-2 [K07198; EC 2.7.11.31]
  PRKAA1 (127556825): 5'-AMP-activated protein kinase catalytic subunit alpha-1 [K07198; EC 2.7.11.31]
  PRKAB1 (127545541): 5'-AMP-activated protein kinase, regulatory beta subunit [K07199]
  PRKAB2 (127559188): 5'-AMP-activated protein kinase, regulatory beta subunit [K07199]
  PRKAG2 (127564149): 5'-AMP-activated protein kinase, regulatory gamma subunit [K07200]
  PRKAG1 (127538054): 5'-AMP-activated protein kinase, regulatory gamma subunit [K07200]
  PRKAG3 (127553096): 5'-AMP-activated protein kinase, regulatory gamma subunit [K07200]
  FOXO1 (127555224): forkhead box protein O1 [K07201]
  FOXO3 (127562063): forkhead box protein O3 [K09408]
  PPARGC1A (127539643): alpha peroxisome proliferator-activated receptor gamma coactivator 1-alpha [K07202]
  PPARA (127538966): peroxisome proliferator-activated receptor alpha [K07294]
  CPT1A (127540255): carnitine O-palmitoyltransferase 1, liver isoform [K08765; EC 2.3.1.21]
  127558293: very long-chain specific acyl-CoA dehydrogenase, mitochondrial-like [K09479; EC 1.3.8.9]
  ACADVL (127560911): very long-chain specific acyl-CoA dehydrogenase, mitochondrial [K09479; EC 1.3.8.9]
  ACADM (127563135): medium-chain specific acyl-CoA dehydrogenase, mitochondrial [K00249; EC 1.3.8.7]
  ACOX3 (127541497): peroxisomal acyl-coenzyme A oxidase 3 [K00232; EC 1.3.3.6]
  ACOX1 (127560452): peroxisomal acyl-coenzyme A oxidase 1 isoform X1 [K00232; EC 1.3.3.6]
  FABP1 (127547474): fatty acid-binding protein, liver [K08750]
  127541241: all-trans-retinol dehydrogenase [NAD(+)] ADH7-like isoform X1 [K13951; EC 1.1.1.1]
  127541243: alcohol dehydrogenase E chain-like [K13951; EC 1.1.1.1]
  127541244: all-trans-retinol dehydrogenase [NAD(+)] ADH7 [K13951; EC 1.1.1.1]
  127541246: all-trans-retinol dehydrogenase [NAD(+)] ADH7-like [K13951; EC 1.1.1.1]
  127541245: alcohol dehydrogenase class-3 [K00121; EC 1.1.1.284, 1.1.1.1]
  ALDH16A1 (127556545): aldehyde dehydrogenase (NAD+) [K00128; EC 1.2.1.3]
  ALDH3A2 (127558784): aldehyde dehydrogenase (NAD+) [K00128; EC 1.2.1.3]
  ALDH2 (127545479): aldehyde dehydrogenase (NAD+) [K00128; EC 1.2.1.3]
  ALDH1B1 (127560856): aldehyde dehydrogenase (NAD+) [K00128; EC 1.2.1.3]
  ALDH7A1 (127560239): aldehyde dehydrogenase family 7 member A1 [K14085; EC 1.2.1.31, 1.2.1.8, 1.2.1.3]
  ALDH9A1 (127562963): aldehyde dehydrogenase family 9 member A1 [K00149; EC 1.2.1.47, 1.2.1.3]
  127546978: cytochrome P450 2E1-like [K07415; EC 1.14.14.-]
  127546992: cytochrome P450 2C42-like [K07415; EC 1.14.14.-]
  ACACB (127545590): acetyl-CoA carboxylase / biotin carboxylase 2 [K01946; EC 6.4.1.2, 6.3.4.14, 2.1.3.15]
  MLYCD (127548679): malonyl-CoA decarboxylase, mitochondrial [K01578; EC 4.1.1.9]
  CPT1B (127538809): carnitine O-palmitoyltransferase 1, muscle isoform [K19523; EC 2.3.1.21]
  CPT1C (127556546): carnitine O-palmitoyltransferase 1, brain isoform [K19524; EC 2.3.1.21]
  NOX4 (127555167): NADPH oxidase 4 isoform X1 [K21423; EC 1.6.3.-]
  AKT1 (127549861): RAC-alpha serine/threonine-protein kinase [K04456; EC 2.7.11.1]
  AKT2 (127556193): RAC-beta serine/threonine-protein kinase [K04456; EC 2.7.11.1]
  AKT3 (127559596): RAC-gamma serine/threonine-protein kinase isoform X1 [K04456; EC 2.7.11.1]
  GSK3B (127554112): glycogen synthase kinase-3 beta isoform X1 [K03083; EC 2.7.11.26]
  CTNNB1 (127539437): catenin beta-1 isoform X1 [K02105]
  TCF7 (127549825): transcription factor 7 isoform X1 [K02620]
  TCF7L1 (127547432): transcription factor 7-like 1 [K04490]
  TCF7L2 (127551589): transcription factor 7-like 2 isoform X1 [K04491]
  LEF1 (127539946): lymphoid enhancer-binding factor 1 isoform X1 [K04492]
  CCND1 (127539835): G1/S-specific cyclin-D1 [K04503]
  MAP3K5 (127562250): mitogen-activated protein kinase kinase kinase 5 [K04426; EC 2.7.11.25]
  MAP2K4 (127560734): dual specificity mitogen-activated protein kinase kinase 4 isoform X1 [K04430; EC 2.7.12.2]
  MAP2K7 (127545314): dual specificity mitogen-activated protein kinase kinase 7 isoform X1 [K04431; EC 2.7.12.2]
  MAPK10 (127542137): mitogen-activated protein kinase 10 isoform X1 [K04440; EC 2.7.11.24]
  MAPK9 (127550306): mitogen-activated protein kinase 9 isoform X1 [K04440; EC 2.7.11.24]
  MAPK8 (127551815): mitogen-activated protein kinase 8 isoform X1 [K04440; EC 2.7.11.24]
  MAP2K3 (127563289): dual specificity mitogen-activated protein kinase kinase 3 isoform X1 [K04432; EC 2.7.12.2]
  MAP2K6 (127560548): dual specificity mitogen-activated protein kinase kinase 6 [K04433; EC 2.7.12.2]
  MAPK11 (127538834): mitogen-activated protein kinase 11 [K04441; EC 2.7.11.24]
  MAPK12 (127538838): mitogen-activated protein kinase 12 [K04441; EC 2.7.11.24]
  MAPK13 (127561225): mitogen-activated protein kinase 13 [K04441; EC 2.7.11.24]
  MAPK14 (127561226): mitogen-activated protein kinase 14 isoform X1 [K04441; EC 2.7.11.24]
  MAP3K14 (127560369): mitogen-activated protein kinase kinase kinase 14 [K04466; EC 2.7.11.25]

Compounds on the reference map, across all species
NAD+; NADPH; NADP+; Acetyl-CoA; Acetate; Acyl-CoA; Calcium cation; Malonyl-CoA; Acetaldehyde; Ethanol; Reactive oxygen species

Related pathways
  Fatty acid biosynthesis; Fatty acid degradation; Biosynthesis of unsaturated fatty acids; Spliceosome; MAPK signaling pathway; NF-kappa B signaling pathway; AMPK signaling pathway; Apoptosis; Wnt signaling pathway; Complement and coagulation cascades; Toll-like receptor signaling pathway; IL-17 signaling pathway; TNF signaling pathway; Adipocytokine signaling pathway; Alcoholism; Hepatocellular carcinoma
